Chorismate biosynthesis in Desulfurobacterium atlanticum

Class: Metabolic intermediate biosynthesis. Proteins placed by automatic annotation (unreviewed entries).

Sub-pathway: chorismate from D-erythrose 4-phosphate and phosphoenolpyruvate
Step 3 of 7: 3-dehydroquinate dehydratase (EC 4.2.1.10). Genes: aroD (SAMN06265340_101249, A0A238XVL7)
  3-dehydroquinate = 3-dehydroshikimate + H2O [RHEA:21096]
Step 4 of 7: shikimate dehydrogenase (NADP(+)) (EC 1.1.1.25). Genes: aroE (SAMN06265340_10768, A0A238ZBF5)
  shikimate + NADP(+) = 3-dehydroshikimate + NADPH + H(+) [RHEA:17737]
Step 5 of 7: shikimate kinase (EC 2.7.1.71). Genes: aroK (SAMN06265340_10837, A0A238ZG28)
  shikimate + ATP = 3-phosphoshikimate + ADP + H(+) [RHEA:13121]
Step 6 of 7: 3-phosphoshikimate 1-carboxyvinyltransferase (EC 2.5.1.19). Genes: aroA (SAMN06265340_10690, A0A238Z5S9)
  3-phosphoshikimate + phosphoenolpyruvate = 5-O-(1-carboxyvinyl)-3-phosphoshikimate + phosphate [RHEA:21256]
Step 7 of 7: chorismate synthase (EC 4.2.3.5). Genes: aroC (SAMN06265340_103178, A0A238YKA4)
  5-O-(1-carboxyvinyl)-3-phosphoshikimate = chorismate + phosphate [RHEA:21020]
